Organism: Metarhizium robertsii ARSEF 23. Proteins placed by automatic annotation (unreviewed entries).

Sub-pathway: CDP-diacylglycerol from sn-glycerol 3-phosphate
Step 3 of 3: phosphatidate cytidylyltransferase (EC 2.7.7.41). Genes: MAA_02817 (E9ES71)
  a 1,2-diacyl-sn-glycero-3-phosphate + CTP + H(+) = a CDP-1,2-diacyl-sn-glycerol + diphosphate [RHEA:16229]

Not placed at a step:
Other members. Genes: MAA_08190 (E9F7E1)

Pathway: CDP-diacylglycerol biosynthesis (phospholipid metabolism) in Metarhizium robertsii ARSEF 23.
